Butanoate metabolism - Schleiferilactobacillus harbinensis
KEGG pathway lhb00650
Organism: Schleiferilactobacillus harbinensis (Prokaryotes > Bacteria > Bacilli > Schleiferilactobacillus)
Derived from the reference map by orthology, which does not show that the pathway is active here.
Class: Metabolism > Carbohydrate metabolism

[Reactions]
  Acetyl-CoA <=> Acetoacetyl-CoA. 2 Acetyl-CoA <=> CoA + Acetoacetyl-CoA (R00238, EC 2.3.1.9). Catalysed by acetyl-CoA C-acetyltransferase: D1010_04745.
  Acetoacetyl-CoA + Acetyl-CoA => (S)-3-Hydroxy-3-methylglutaryl-CoA. (S)-3-Hydroxy-3-methylglutaryl-CoA + CoA <=> Acetyl-CoA + H2O + Acetoacetyl-CoA (R01978, EC 2.3.3.10). Catalysed by hydroxymethylglutaryl-CoA synthase: D1010_04755.
  Succinate semialdehyde => Succinate. Succinate semialdehyde + NAD+ + H2O <=> Succinate + NADH + H+ (R00713, EC 1.2.1.16). Catalysed by succinate-semialdehyde dehydrogenase / glutarate-semialdehyde dehydrogenase: D1010_15175.
  Succinate semialdehyde => Succinate. Succinate semialdehyde + NADP+ + H2O <=> Succinate + NADPH + H+ (R00714, EC 1.2.1.16, 1.2.1.79). Catalysed by succinate-semialdehyde dehydrogenase / glutarate-semialdehyde dehydrogenase: D1010_15175.
  Pyruvate => Acetyl-CoA. Acetyl-CoA + Formate <=> CoA + Pyruvate (R00212, EC 2.3.1.54). Catalysed by formate C-acetyltransferase: pflB (D1010_08505).
  Pyruvate => (S)-2-Acetolactate. (S)-2-Acetolactate + CO2 <=> 2 Pyruvate (R00226, EC 2.2.1.6). Catalysed by acetolactate synthase I/II/III large subunit: D1010_17045, alsS (D1010_01925).
  (S)-2-Acetolactate => (R)-Acetoin. (S)-2-Acetolactate <=> (R)-Acetoin + CO2 (R02948, EC 4.1.1.5). Catalysed by acetolactate decarboxylase: budA (D1010_01920).
  (R)-Acetoin <=> (R,R)-Butane-2,3-diol. (R,R)-Butane-2,3-diol + NAD+ <=> (R)-Acetoin + NADH + H+ (R02946, EC 1.1.1.4). Catalysed by meso-butanediol dehydrogenase / (S,S)-butanediol dehydrogenase / diacetyl reductase: D1010_01790.
  Diacetyl => (R)-Acetoin. (R)-Acetoin + NAD+ <=> Diacetyl + NADH + H+ (R02855, EC 1.1.1.303). Catalysed by meso-butanediol dehydrogenase / (S,S)-butanediol dehydrogenase / diacetyl reductase: D1010_01790.
  Diacetyl => (S)-Acetoin. Diacetyl + NADH + H+ <=> (S)-Acetoin + NAD+ (R09078, EC 1.1.1.304). Catalysed by meso-butanediol dehydrogenase / (S,S)-butanediol dehydrogenase / diacetyl reductase: D1010_01790.
  (S)-Acetoin <=> (S,S)-Butane-2,3-diol. (S,S)-Butane-2,3-diol + NAD+ <=> (S)-Acetoin + NADH + H+ (R03707, EC 1.1.1.76). Catalysed by meso-butanediol dehydrogenase / (S,S)-butanediol dehydrogenase / diacetyl reductase: D1010_01790.
  Butanal => Butanoyl-CoA. Butanal + CoA + NAD+ <=> Butanoyl-CoA + NADH + H+ (R01172, EC 1.2.1.10). Catalysed by acetaldehyde dehydrogenase / alcohol dehydrogenase: adhE (D1010_11100), D1010_14405.
  (S)-3-Hydroxybutanoyl-CoA <=> Acetoacetyl-CoA. (S)-3-Hydroxybutanoyl-CoA + NAD+ <=> Acetoacetyl-CoA + NADH + H+ (R01975, EC 1.1.1.35). Catalysed by 3-hydroxyacyl-CoA dehydrogenase: D1010_16185.
  Glutaconyl-1-CoA => Crotonoyl-CoA. Glutaconyl-1-CoA <=> Crotonoyl-CoA + CO2 (R03028, EC 1.3.8.6, 7.2.4.5). Catalysed by glutaconyl-CoA/methylmalonyl-CoA decarboxylase subunit delta: D1010_12105.
  meso-2,3-Butanediol <=> (R)-Acetoin. meso-2,3-Butanediol + NAD+ <=> (R)-Acetoin + NADH + H+ (R10505, EC 1.1.1.-). Catalysed by meso-butanediol dehydrogenase / (S,S)-butanediol dehydrogenase / diacetyl reductase: D1010_01790.
